Organism: Kribbella steppae. Proteins placed by automatic annotation (unreviewed entries).

Sub-pathway: (S)-tetrahydrodipicolinate from L-aspartate
Step 1 of 4: aspartate kinase (EC 2.7.2.4). Genes: EV652_11715 (A0A4R2GZY2)
  L-aspartate + ATP = 4-phospho-L-aspartate + ADP [RHEA:23776]
Step 2 of 4: aspartate-semialdehyde dehydrogenase (EC 1.2.1.11). Genes: asd (EV652_11716, A0A4R2GZY8), EV652_101647 (A0A4R2HWE6)
  L-aspartate 4-semialdehyde + phosphate + NADP(+) = 4-phospho-L-aspartate + NADPH + H(+) [RHEA:24284]
Step 3 of 4: 4-hydroxy-tetrahydrodipicolinate synthase (EC 4.3.3.7). Genes: dapA (EV652_109278, A0A4R2HCQ7), dapA (EV652_101708, A0A4R2HWB0)
  L-aspartate 4-semialdehyde + pyruvate = (2S,4S)-4-hydroxy-2,3,4,5-tetrahydrodipicolinate + H2O + H(+) [RHEA:34171]
Step 4 of 4: 4-hydroxy-tetrahydrodipicolinate reductase (EC 1.17.1.8). Genes: dapB (EV652_109294, A0A4R2H900)
  (S)-2,3,4,5-tetrahydrodipicolinate + NADP(+) + H2O = (2S,4S)-4-hydroxy-2,3,4,5-tetrahydrodipicolinate + NADPH + H(+) [RHEA:35331]
  (S)-2,3,4,5-tetrahydrodipicolinate + NAD(+) + H2O = (2S,4S)-4-hydroxy-2,3,4,5-tetrahydrodipicolinate + NADH + H(+) [RHEA:35323]

Sub-pathway: LL-2,6-diaminopimelate from (S)-tetrahydrodipicolinate (succinylase route)
Step 1 of 3: 2,3,4,5-tetrahydropyridine-2,6-dicarboxylate N-succinyltransferase (EC 2.3.1.117). Genes: dapD (EV652_102464, A0A4R2HUX6)
  (S)-2,3,4,5-tetrahydrodipicolinate + succinyl-CoA + H2O = (S)-2-succinylamino-6-oxoheptanedioate + CoA [RHEA:17325]

Sub-pathway: DL-2,6-diaminopimelate from LL-2,6-diaminopimelate
Step 1 of 1: diaminopimelate epimerase (EC 5.1.1.7). Genes: dapF (EV652_11130, A0A4R2H5H9)
  (2S,6S)-2,6-diaminopimelate = meso-2,6-diaminopimelate [RHEA:15393]

Sub-pathway: L-lysine from DL-2,6-diaminopimelate
Step 1 of 1: diaminopimelate decarboxylase (EC 4.1.1.20). Genes: lysA (EV652_115165, A0A4R2H239), lysA (EV652_10437, A0A4R2HMC7)
  meso-2,6-diaminopimelate + H(+) = L-lysine + CO2 [RHEA:15101]

Pathway: L-lysine biosynthesis via DAP pathway (amino-acid biosynthesis) in Kribbella steppae.
